A KEGG organism pathway
Organism: Aneurinibacillus soli (Prokaryotes > Bacteria > Bacilli > Aneurinibacillus)
Projected from a reference pathway through KEGG orthologs, so not all of it need apply to this organism.

Genes
ddl (CB4_01417): D-alanine--D-alanine ligase [K01921; EC 6.3.2.4]
alr (CB4_04155): Alanine racemase [K01775; EC 5.1.1.1]
murF_1 (CB4_01421): UDP-N-acetylmuramoyl-tripeptide--D-alanyl-D-alanine ligase [K01929; EC 6.3.2.10]
murF_2 (CB4_02027): UDP-N-acetylmuramoyl-tripeptide--D-alanyl-D-alanine ligase [K01929; EC 6.3.2.10]
murF_3 (CB4_02038): UDP-N-acetylmuramoyl-tripeptide--D-alanyl-D-alanine ligase [K01929; EC 6.3.2.10]
mraY (CB4_01661): Phospho-N-acetylmuramoyl-pentapeptide-transferase [K01000; EC 2.7.8.13]
murG (CB4_01664): UDP-N-acetylglucosamine--N-acetylmuramyl-(pentapeptide) pyrophosphoryl-undecaprenol N-acetylglucosamine transferase [K02563; EC 2.4.1.227]
vanYB (CB4_01291): D-alanyl-D-alanine carboxypeptidase [K07260; EC 3.4.17.14]

Name of this pathway: Vancomycin resistance - Aneurinibacillus soli
KEGG pathway asoc01502
Class: Human Diseases > Drug resistance: antimicrobial
